Organism: Zonotrichia albicollis. Proteins placed by automatic annotation (unreviewed entries).

Sub-pathway: D-glyceraldehyde 3-phosphate and acetaldehyde from 2-deoxy-alpha-D-ribose 1-phosphate
Step 2 of 2: deoxyribose-phosphate aldolase (EC 4.1.2.4). Genes: DERA (A0A8D2M7F3)
  2-deoxy-D-ribose 5-phosphate = D-glyceraldehyde 3-phosphate + acetaldehyde [RHEA:12821]

Pathway: 2-deoxy-D-ribose 1-phosphate degradation (carbohydrate degradation) in Zonotrichia albicollis.
